RNA biosynthesis > RNA polymerase II-dependent transcription > transcription termination > R-loop removal > R-loop reader protein (ALBA1/2)
Digitaria exilis, MapMan bin assignment (PLAZA 5.0)

Identifier: 15.3.6.2.1
Parent bin: RNA biosynthesis > RNA polymerase II-dependent transcription > transcription termination > R-loop removal

Genes assigned to this bin (10):
Dexi1A01G0008450 Dexi1B01G0008080 Dexi3A01G0013020 Dexi3A01G0030160 Dexi3B01G0013300 Dexi3B01G0031380 Dexi4A01G0016700 Dexi4B01G0016500 Dexi5B01G0005080 DexiUA01G0020930
